Organism: Rattus norvegicus (translated from human by orthology)

Regulation collected from pathway and interaction resources:
Mapk12 (Mitogen-activated protein kinase 12) activates [this gene product] [DOMINO, HPRD, HPRD-phos, Lit-BM-17, PhosphoNetworks, PhosphoPoint, PhosphoSite, REACH, RLIMS-P, SIGNOR, SPIKE, Wang, iPTMnet, phosphoELM; PMID 10212242, 18669648, 19413330, 20068231, 17081983]
Erbb2 activates [this gene product] [CA1, Cui2007, Wang; PMID 10725395]
Mast1 acts on [this gene product] [HPRD, PhosphoPoint; PMID 10404183]
Signalling regulators without a cited paper, each acts on [this gene product]: A6KRD4, D4A5V8, Mapk1, Mapk15, Mapk3, Mapk6, Mapk7, Mapk8, Nlk, Nlkl1 [HPRD, PhosphoSite, phosphoELM]
Signalling regulators without a cited paper, each activates [this gene product]: Fgfr1, Ntrk1 [KEGG]
Binding partners, no direction known: A6HQE4 [HINT, HPRD, InnateDB, IntAct; PMID 15123239, 16533813, 18468998, 26617989, 27382054]; Abca1 [HPRD, Lit-BM-17, SPIKE; PMID 14722086, 16192274, 16192269, 17145710]; Dmd [BioGRID, HINT, HPRD, IntAct; PMID 7890602, 10747910, 33961781, 9356463, 11571312]; Dtna [HINT, HPRD, SPIKE; PMID 10747910, 9356463, 11069112, 12206805, 16713569]; Gls [HPRD, Lit-BM-17; PMID 11163757]; Gucy1a2 [HINT, InnateDB; PMID 15123239, 30126976]; Med8 [HPRD, SPIKE; PMID 16169070]; Slc16a7 [HINT, InnateDB; PMID 15123239, 30126976]; Tgfa [HINT, HPRD, InnateDB; PMID 10230395, 15123239]; Utrn [DIP, HINT, HPRD; PMID 8576247, 35271311]; Xrcc6 [HPRD, SPIKE; PMID 16169070]

Target: Snta1
Identifier: A0A8J8Y1B9